# Solute transport > carrier-mediated transport > APC superfamily > APC family > amino acid transporter (LAT)

Organism: Physcomitrium patens
Source: MapMan bin assignment (PLAZA 5.0)

Genes assigned to this bin (3):
- LOC112283733 (putative polyamine transporter At3g19553)
- LOC112280432 (putative polyamine transporter At3g19553)
- LOC112282520 (putative polyamine transporter At3g19553)

Identifier: 24.2.3.5.1
Parent bin: Solute transport > carrier-mediated transport > APC superfamily > APC family
